Histidine metabolism in Meiothermus silvanus DSM 9946
Subsystem of AGORA2 Meiothermus silvanus DSM 9946, a genome-scale metabolic model of Meiothermus silvanus DSM 9946, version 2.01. It holds 16 reactions and 17 genes.
Reactions are grouped by the subsystem they have in other AGORA2 strains.

1. ATP phosphoribosyltransferase (ATPPRT), EC 2.4.2.17
   ATP + 5-Phospho-alpha-D-ribose 1-diphosphate → Diphosphate + 1-(5-Phosphoribosyl)-ATP  (cytoplasm)
   Genes: MESIL_RS00360 or (MESIL_RS03810 and unknown gene)

2. phosphoribosyl-ATP pyrophosphatase (PRATPP), EC 3.6.1.31
   H2O + 1-(5-Phosphoribosyl)-ATP → H+ + Diphosphate + 1-(5-Phosphoribosyl)-AMP  (cytoplasm)
   Genes: MESIL_RS10880 and MESIL_RS10880

3. phosphoribosyl-AMP cyclohydrolase (PRAMPC), EC 3.5.4.19
   H2O + 1-(5-Phosphoribosyl)-AMP → 1-(5-Phosphoribosyl)-5-[(5-phosphoribosylamino)methylideneamino]imidazole-4-carboxamide  (cytoplasm)
   Genes: MESIL_RS10880 and MESIL_RS10880

4. 1-(5-phosphoribosyl)-5-[(5-phosphoribosylamino)methylideneamino)imidazole-4-carboxamide isomerase (PRMICI), EC 5.3.1.16
   1-(5-Phosphoribosyl)-5-[(5-phosphoribosylamino)methylideneamino]imidazole-4-carboxamide ⇌ 5-[(5-phospho-1-deoxyribulos-1-ylamino)methylideneamino]-1-(5-phosphoribosyl)imidazole-4-carboxamide  (cytoplasm)
   Genes: MESIL_RS12820

5. Imidazole-glycerol-3-phosphate synthase (IG3PS), EC 2.4.2.-
   L-glutamine + 5-[(5-phospho-1-deoxyribulos-1-ylamino)methylideneamino]-1-(5-phosphoribosyl)imidazole-4-carboxamide → 5-Amino-1-(5-Phospho-D-ribosyl)imidazole-4-carboxamide + D-erythro-1-(Imidazol-4-yl)glycerol 3-phosphate + L-glutamate + H+  (cytoplasm)
   Genes: MESIL_RS13125 and MESIL_RS10875

6. imidazoleglycerol-phosphate dehydratase (IGPDH), EC 4.2.1.19
   D-erythro-1-(Imidazol-4-yl)glycerol 3-phosphate → H2O + 3-(Imidazol-4-yl)-2-oxopropyl phosphate  (cytoplasm)
   Genes: MESIL_RS13135

7. Histidinol-phosphate aminotransferase (EC 2.6.1.9) (HSTPTr)
   2-Oxoglutarate + L-Histidinol phosphate ⇌ L-glutamate + 3-(Imidazol-4-yl)-2-oxopropyl phosphate  (cytoplasm)
   Genes: unknown gene and MESIL_RS13140

8. histidinol-phosphatase (HISTP), EC 3.1.3.15
   H2O + L-Histidinol phosphate → L-Histidinol + phosphate  (cytoplasm)
   Genes: MESIL_RS01210 or MESIL_RS05720

9. L-histidinol:NAD+ oxidoreductase (HISTDOX)
   L-Histidinol + NAD+ ⇌ H+ + L-Histidinal + NADH  (cytoplasm)
   Genes: MESIL_RS11880

10. L-histidinal:NAD+ oxidoreductase (HISTLOX)
   H2O + L-Histidinal + NAD+ → 2 H+ + L-histidine + NADH  (cytoplasm)
   Genes: MESIL_RS11880

11. Histidase (HISD), EC 4.3.1.3
   L-histidine → Ammonium + Urocanate  (cytoplasm)
   Genes: MESIL_RS08245

12. Urocanase (URCN), EC 4.2.1.49
   H2O + Urocanate → 4-Imidazolone-5-propanoate  (cytoplasm)
   Genes: MESIL_RS08235

13. Imidazolonepropionase (IZPN), EC 3.5.2.7
   4-Imidazolone-5-propanoate + H2O → N-Formimidoyl-L-glutamate + H+  (cytoplasm)
   Genes: MESIL_RS08230

14. formimidoylglutamase (FGLU), EC 3.5.3.8
   N-Formimidoyl-L-glutamate + H2O + H+ → Formamide + L-glutamate  (cytoplasm)
   Genes: MESIL_RS11510

15. Imidazole Acetaldeyde Dehydrogenase (IMACTD), EC 1.2.1.3
   H2O + imidazole-4-acetaldehyde + NAD+ → 2 H+ + imidazol-4-ylacetate + NADH  (cytoplasm)
   Genes: MESIL_RS16610

16. iad[c] amidohydrolase (INHINDH), EC 3.5.1.4
   H2O + Indole-3-acetamide → indole-3-acetate + Ammonium  (cytoplasm)
   Genes: MESIL_RS06820

Genes: MESIL_RS00360, MESIL_RS03810, MESIL_RS11510, MESIL_RS08245, MESIL_RS11880, MESIL_RS01210, MESIL_RS05720, MESIL_RS13140, MESIL_RS13125, MESIL_RS10875, MESIL_RS13135, MESIL_RS16610, MESIL_RS06820, MESIL_RS08230, MESIL_RS10880, MESIL_RS12820, MESIL_RS08235